Organism: Glycine max
Source: MapMan bin assignment (MapMan store resource 533)

Carbamoyl phosphate synthetase heterodimer (5):
LOC100776931, LOC100819867, LOC100806168, LOC100797877, LOC100788470

Aspartate transcarbamoylase (5):
- LOC100787097 (aspartate carbamoyltransferase 1, chloroplastic)
- LOC100796746 (aspartate carbamoyltransferase 2, chloroplastic)
- LOC100802354 (aspartate carbamoyltransferase 1, chloroplastic)
- LOC100815285 (aspartate carbamoyltransferase 2, chloroplastic-like)
- LOC106794571 (aspartate carbamoyltransferase, chloroplastic)

Dihydroorotase (2):
LOC100804389, LOC100815210

Dihydroorotate dehydrogenase (2):
- LOC100783159 (dihydroorotate dehydrogenase (quinone), mitochondrial)
- LOC100800054 (dihydroorotate dehydrogenase (quinone), mitochondrial)

UMP synthase (3):
glyma.17g012700, LOC100780481, LOC100807008

CTP synthetase (8):
LOC100500185, LOC100778080, LOC100788720, LOC100793465, LOC100799980, LOC100805857, LOC100816167, LOC100819563

MapMan bin: Nucleotide metabolism > pyrimidines > de novo biosynthesis
Identifier: 6.2.1
Parent bin: Nucleotide metabolism > pyrimidines
Child terms with annotated genes: Nucleotide metabolism > pyrimidines > de novo biosynthesis > carbamoyl phosphate synthetase heterodimer (5); Nucleotide metabolism > pyrimidines > de novo biosynthesis > aspartate transcarbamoylase (ATC) (5); Nucleotide metabolism > pyrimidines > de novo biosynthesis > dihydroorotase (PYR4) (2); Nucleotide metabolism > pyrimidines > de novo biosynthesis > dihydroorotate dehydrogenase (PYRD) (2); Nucleotide metabolism > pyrimidines > de novo biosynthesis > UMP synthase (UMPS) (3); Nucleotide metabolism > pyrimidines > de novo biosynthesis > CTP synthetase (CTPS) (8)
